Organism: Nonlabens marinus S1-08. Proteins placed by automatic annotation (unreviewed entries).

Sub-pathway: UDP-alpha-D-glucuronate from UDP-alpha-D-glucose
Step 1 of 1: UDP-glucose 6-dehydrogenase (EC 1.1.1.22). Genes: NMS_2746 (W8VT46)
  UDP-alpha-D-glucose + 2 NAD(+) + H2O = UDP-alpha-D-glucuronate + 2 NADH + 3 H(+) [RHEA:23596]

Pathway: UDP-alpha-D-glucuronate biosynthesis (nucleotide-sugar biosynthesis) in Nonlabens marinus S1-08.
